gala-series glycosphingolipids biosynthesis in Saccharina latissima
Subsystem of 16bestgem Saccharina latissima FEMALE, a genome-scale metabolic model of Saccharina latissima. It holds 4 reactions and 17 genes.

reaction | equation | compartment | EC | gene rule | PMID
2.4.1.47-RXN: N-acylsphingosine galactosyltransferase | a sphingosine ceramide + UDP-α-D-galactose → UDP + a β-D-galactosyl-N-acylsphingosine + H+ | cytosol | - | (S_latissima_F_contig1130_1100_1) or (S_latissima_F_contig103_267_1) or (S_latissima_F_contig31_9483_1 and S_latissima_F_contig31_9484_1) | -
RXN-18301 | 3'-phosphoadenylyl-sulfate + a β-D-galactosyl-N-acylsphingosine → a galactosylceramide sulfate + adenosine 3',5'-bisphosphate + H+ | cytosol | - | (S_latissima_F_contig888_16706_1) or (S_latissima_F_contig1907_5509_1) or (S_latissima_F_contig1185_1452_1) or (S_latissima_F_contig684_14664_1) or (S_latissima_F_contig2442_7657_1 and S_latissima_F_contig897_16770_1 and S_latissima_F_contig897_16771_1) or (S_latissima_F_contig977_17505_1) or (S_latissima_F_contig897_16770_1 and S_latissima_F_contig897_16771_1) or (S_latissima_F_contig2442_7657_1) or (S_latissima_F_contig2442_7657_1 and S_latissima_F_contig897_16770_1 and S_latissima_F_contig897_16771_1 and S_latissima_F_contig1185_1452_1) or (S_latissima_F_contig684_14664_1 and S_latissima_F_contig1907_5509_1 and S_latissima_F_contig888_16706_1) | -
RXN-18302 | UDP-α-D-galactose + a β-D-galactosyl-N-acylsphingosine → H+ + a digalactosylceramide + UDP | cytosol | - | (S_latissima_F_contig1739_4785_1 and S_latissima_F_contig967_17432_1 and S_latissima_F_contig438_11731_1) or (S_latissima_F_contig967_17432_1) or (S_latissima_F_contig438_11731_1) or (S_latissima_F_contig1739_4785_1) or (S_latissima_F_contig2227_6862_1 and S_latissima_F_contig2227_6861_1) | -
RXN-18303: 3'-Phosphoadenylylsulfate:digalactosylceramide 3'-sulfotransferase | 3'-phosphoadenylyl-sulfate + a digalactosylceramide → a digalactosylceramide sulfate + adenosine 3',5'-bisphosphate + H+ | cytosol | - | (S_latissima_F_contig684_14664_1 and S_latissima_F_contig1907_5509_1 and S_latissima_F_contig888_16706_1) or (S_latissima_F_contig888_16706_1) or (S_latissima_F_contig1907_5509_1) or (S_latissima_F_contig1185_1452_1) or (S_latissima_F_contig684_14664_1) or (S_latissima_F_contig2442_7657_1 and S_latissima_F_contig897_16770_1 and S_latissima_F_contig897_16771_1) or (S_latissima_F_contig977_17505_1) or (S_latissima_F_contig897_16770_1 and S_latissima_F_contig897_16771_1) or (S_latissima_F_contig2442_7657_1) or (S_latissima_F_contig2442_7657_1 and S_latissima_F_contig897_16770_1 and S_latissima_F_contig897_16771_1 and S_latissima_F_contig1185_1452_1) | -